# Galactose metabolism - Athalia rosae (coleseed sawfly)
KEGG pathway aroa00052
Organism: Athalia rosae (coleseed sawfly) (Eukaryotes > Animals > Insects > Hymenoptera)
Derived from the reference map by orthology, which does not show that the pathway is active here.
Class: Metabolism > Carbohydrate metabolism

Galactose degradation, Leloir pathway, galactose => alpha-D-glucose-1P (module M00632, complete in this genome)
1) D-Galactose <=> alpha-D-Galactose (R10619, EC 5.1.3.3). Catalysed by aldose 1-epimerase: 105686445, 105688496.
2) alpha-D-Galactose => alpha-D-Galactose 1-phosphate. ATP + alpha-D-Galactose <=> ADP + alpha-D-Galactose 1-phosphate (R01092, EC 2.7.1.6). Catalysed by galactokinase: 105686330.
3) alpha-D-Galactose 1-phosphate + UDP-glucose <=> UDP-alpha-D-galactose + D-Glucose 1-phosphate. UDP-glucose + alpha-D-Galactose 1-phosphate <=> D-Glucose 1-phosphate + UDP-alpha-D-galactose (R00955, EC 2.7.7.12). Catalysed by UDPglucose--hexose-1-phosphate uridylyltransferase: Galt (105690728).
4) UDP-alpha-D-galactose <=> UDP-glucose. UDP-glucose <=> UDP-alpha-D-galactose (R00291, EC 5.1.3.2). Catalysed by UDP-glucose 4-epimerase: 105685468, Gale (105691419).

Further reactions
* D-Galactose <=> Galactitol. D-Galactose + NADH + H+ <=> Galactitol + NAD+ (R01093, EC 1.1.1.21). Catalysed by aldehyde reductase: 105686081, 105686105, 105686116, 105688981.
* D-Tagatose 6-phosphate <=> D-Tagatose 1,6-bisphosphate. D-Tagatose 6-phosphate + ATP <=> D-Tagatose 1,6-bisphosphate + ADP (R03236, EC 2.7.1.11). Catalysed by 6-phosphofructokinase 1: Pfk (105691690).
* D-Tagatose 6-phosphate <=> D-Tagatose 1,6-bisphosphate. CTP + D-Tagatose 6-phosphate <=> CDP + D-Tagatose 1,6-bisphosphate (R03237, EC 2.7.1.11). Catalysed by 6-phosphofructokinase 1: Pfk.
* D-Tagatose 6-phosphate <=> D-Tagatose 1,6-bisphosphate. UTP + D-Tagatose 6-phosphate <=> UDP + D-Tagatose 1,6-bisphosphate (R03238, EC 2.7.1.11). Catalysed by 6-phosphofructokinase 1: Pfk.
* D-Tagatose 6-phosphate <=> D-Tagatose 1,6-bisphosphate. ITP + D-Tagatose 6-phosphate <=> IDP + D-Tagatose 1,6-bisphosphate (R03239, EC 2.7.1.11). Catalysed by 6-phosphofructokinase 1: Pfk.
* D-Galactose <=> Galactitol. D-Galactose + NADPH + H+ <=> Galactitol + NADP+ (R01095, EC 1.1.1.21). Catalysed by aldehyde reductase: 105686081, 105686105, 105686116, 105688981.
* Lactose => alpha-D-Glucose + D-Galactose. Lactose + H2O <=> alpha-D-Glucose + D-Galactose (R01678, EC 3.2.1.23). Catalysed by beta-galactosidase: 105693172.
* alpha-D-Glucose <=> alpha-D-Glucose 6-phosphate. ATP + alpha-D-Glucose <=> ADP + alpha-D-Glucose 6-phosphate (R01786, EC 2.7.1.1). Catalysed by hexokinase: 105683544, Hex-A (105693417).
* alpha-D-Glucose 6-phosphate <=> alpha-D-Glucose. alpha-D-Glucose 6-phosphate + H2O <=> alpha-D-Glucose + Orthophosphate (R01788, EC 3.1.3.9). Catalysed by glucose-6-phosphatase: 105684698.
* Sucrose => D-Glucose + D-Fructose. Sucrose + H2O <=> D-Fructose + D-Glucose (R00801, EC 3.2.1.20). Catalysed by alpha-glucosidase: 105683339, 105683343, 105690126, 105690087, 105690088, 105690089, Hbg2 (105692457), 105692458; lysosomal alpha-glucosidase: 105689102, 105689242.
* D-Glucose 1-phosphate <=> UDP-glucose. UTP + D-Glucose 1-phosphate <=> Diphosphate + UDP-glucose (R00289, EC 2.7.7.9). Catalysed by UTP--glucose-1-phosphate uridylyltransferase: UGP (105685188).
* D-Glucose 1-phosphate <=> alpha-D-Glucose 6-phosphate (R00959, EC 5.4.2.2). Catalysed by phosphoglucomutase: Pgm1 (105692766); phosphoglucomutase / phosphopentomutase: Pgm2a (105684651).

Modules complete in this genome
* Galactose degradation, Leloir pathway, galactose => alpha-D-glucose-1P (M00632)
* UDP-Gal biosynthesis, Gal => UDP-Gal (M00554)
